Organism: Roseateles depolymerans. Proteins placed by automatic annotation (unreviewed entries).

Other members. Genes: RD2015_4785 (A0A0U3LVT0)

Pathway: osmoregulated periplasmic glucan (OPG) biosynthesis (glycan metabolism) in Roseateles depolymerans.
